One subsystem of AGORA2 Arthrobacter castelli DSM 16402, a genome-scale metabolic model of Arthrobacter castelli DSM 16402, version 2.01: 3 reactions and 2 genes.

1. salicylate,NADH:oxygen oxidoreductase, EC 1.14.13.1
   4-Hydroxymethylsalicylate + 2 H+ + NADH + O2 → 4-Hydroxymethylcatechol + CO2 + H2O + NAD+  (cytosol)
   Genes: g.207043.CDS.1643 or g.207043.CDS.4185

2. salicylate,NADH:oxygen oxidoreductase, EC 1.14.13.1
   2 H+ + m-Cresotic acid + NADH + O2 → 4-Methylcatechol + CO2 + H2O + NAD+  (cytosol)
   Genes: g.207043.CDS.1643 or g.207043.CDS.4185

3. salicylate,NADH:oxygen oxidoreductase, EC 1.14.13.1
   3-Methylsalicylate + 2 H+ + NADH + O2 → 3-Methylcatechol + CO2 + H2O + NAD+  (cytosol)
   Genes: g.207043.CDS.4185 or g.207043.CDS.1643

Genes: g.207043.CDS.1643, g.207043.CDS.4185

Subsystem: Naphthalene degradation